Pentose phosphate pathway in Treponema putidum OMZ 758
Subsystem of EMBL GEMs Treponema putidum OMZ 758, a genome-scale metabolic model of Treponema putidum OMZ 758. It holds 8 reactions and 6 genes.
The model file names no subsystems; reactions are grouped by the subsystem or pathway that their identifiers have in BiGG, VMH, KEGG or MetaCyc, so a group may be only a fragment of its pathway.

1. 2-dehydro-3-deoxy-phosphogluconate aldolase (EDA), EC 4.1.2.55
   2-Dehydro-3-deoxy-D-gluconate 6-phosphate → Glyceraldehyde 3-phosphate + Pyruvate  (cytosol)

2. Transketolase (TKT1), EC 2.2.1.1
   Alpha-D-Ribose 5-phosphate + D-Xylulose 5-phosphate ⇌ Glyceraldehyde 3-phosphate + Sedoheptulose 7-phosphate  (cytosol)
   Genes: WP_044979280.1

3. Transketolase (TKT2), EC 2.2.1.1
   D-Erythrose 4-phosphate + D-Xylulose 5-phosphate ⇌ D-Fructose 6-phosphate + Glyceraldehyde 3-phosphate  (cytosol)
   Genes: WP_044979280.1

4. Sedoheptulose 1,7-bisphosphate D-glyceraldehyde-3-phosphate-lyase (FBA3), EC 4.1.2.13
   Sedoheptulose 1,7-bisphosphate ⇌ Dihydroxyacetone phosphate + D-Erythrose 4-phosphate  (cytosol)
   Genes: WP_044978134.1

5. Glucose 6 phosphate isomerase (G6PI), EC 5.3.1.9
   D-Glucose 6-phosphate ⇌ Beta D glucose 6 phosphate  (cytosol)
   Genes: WP_044979678.1

6. Ribose-5-phosphate isomerase (RPI), EC 5.3.1.6
   Alpha-D-Ribose 5-phosphate ⇌ D-Ribulose 5-phosphate  (cytosol)
   Genes: WP_002676697.1 or WP_044979370.1

7. Ribulose 5-phosphate 3-epimerase (RPE), EC 5.1.3.1
   D-Ribulose 5-phosphate ⇌ D-Xylulose 5-phosphate  (cytosol)
   Genes: WP_084224557.1

8. Sedoheptulose-bisphosphatase (SBP), EC 3.1.3.37
   H2O + Sedoheptulose 1,7-bisphosphate → Phosphate + Sedoheptulose 7-phosphate  (cytosol)